# Cell division > DNA replication > elongation > DNA polymerase alpha complex > primase component POLA4

Organism: Chenopodium quinoa
Source: MapMan bin assignment (MapMan store resource 546)

Genes assigned to this bin (2):
- aur62010830-ra
- aur62019828-ra

Identifier: 13.1.3.1.4
Parent bin: Cell division > DNA replication > elongation > DNA polymerase alpha complex
